Lipoprotein biosynthesis (signal peptide cleavage) in Phocicoccus pinnipedialis

Class: Protein modification. Proteins placed by automatic annotation (unreviewed entries).

Other members. Genes: lspA (JEOPIN946_01390, A0A6V7RGK1)
